A KEGG organism pathway
Organism: Pseudogemmatithrix spongiicola (Prokaryotes > Bacteria > Gemmatimonadota > Pseudogemmatithrix)
Projected from a reference pathway through KEGG orthologs, so not all of it need apply to this organism.
Only part of this genome's gene assignments is listed here.

Reactions
- L-Alanine <=> D-Alanine (R00401, EC 5.1.1.1). Catalysed by alanine racemase: alr (Strain318_001298).
- D-Alanine => D-Alanyl-D-alanine. ATP + 2 D-Alanine <=> ADP + Orthophosphate + D-Alanyl-D-alanine (R01150, EC 6.3.2.4). Catalysed by D-alanine-D-alanine ligase: Strain318_002934.
- D-Glutamine => D-Glutamate. D-Glutamine + H2O <=> D-Glutamate + Ammonia (R01579, EC 3.5.1.2). Catalysed by phosphoribosylformylglycinamidine synthase subunit PurQ / glutaminase: purQ (Strain318_001611).
- D-Glutamate => UDP-N-acetylmuramoyl-L-alanyl-D-glutamate. ATP + UDP-N-acetylmuramoyl-L-alanine + D-Glutamate <=> ADP + Orthophosphate + UDP-N-acetylmuramoyl-L-alanyl-D-glutamate (R02783, EC 6.3.2.9). Catalysed by UDP-N-acetylmuramoylalanine--D-glutamate ligase: murD (Strain318_001274).
- LL-2,6-Diaminoheptanedioate <=> meso-2,6-Diaminoheptanedioate (R02735, EC 5.1.1.7). Catalysed by diaminopimelate epimerase: dapF (Strain318_001454).
- meso-2,6-Diaminoheptanedioate => L-Lysine. meso-2,6-Diaminoheptanedioate <=> L-Lysine + CO2 (R00451, EC 4.1.1.20). Catalysed by diaminopimelate decarboxylase: lysA (Strain318_001631).

Name of this pathway: D-Amino acid metabolism - Pseudogemmatithrix spongiicola
KEGG pathway pspc00470
Class: Metabolism > Metabolism of other amino acids
